Ribosome 30S subunit in Pseudactinotalea HY158

Genome GCF_009660225.1 (Actinomycetota); 19 of 21 orthologous groups present.

- RpsA, Ribosomal protein S1 (COG0539): GCE65_RS06530 (WP_152818867.1, 488 aa)
- RpsC, Ribosomal protein S3 (COG0092): GCE65_RS13665 (WP_152910145.1, 274 aa)
- RpsD, Ribosomal protein S4 or related protein (COG0522): GCE65_RS07370 (WP_152818161.1, 209 aa)
- RpsE, Ribosomal protein S5 (COG0098): GCE65_RS13610 (WP_152910134.1, 224 aa)
- RpsF, Ribosomal protein S6 (COG0360): GCE65_RS15920 (WP_152910055.1, 97 aa)
- RpsG, Ribosomal protein S7 (COG0049): GCE65_RS13720 (WP_152910153.1, 156 aa)
- RpsH, Ribosomal protein S8 (COG0096): GCE65_RS13625 (WP_152910137.1, 132 aa)
- RpsI, Ribosomal protein S9 (COG0103): GCE65_RS13535 (WP_153878763.1, 161 aa)
- RpsJ, Ribosomal protein S10 (COG0051): GCE65_RS13700 (WP_152910176.1, 102 aa)
- RpsK, Ribosomal protein S11 (COG0100): GCE65_RS13565 (WP_152910174.1, 135 aa)
- RpsL, Ribosomal protein S12 (COG0048): GCE65_RS13725 (WP_153878776.1, 124 aa)
- RpsM, Ribosomal protein S13 (COG0099): GCE65_RS13570 (WP_152910127.1, 125 aa)
- RpsN, Ribosomal protein S14 (COG0199): GCE65_RS13630 (WP_152910138.1, 61 aa)
- RpsO, Ribosomal protein S15P/S13E (COG0184): GCE65_RS10450 (WP_153878343.1, 89 aa)
- RpsP, Ribosomal protein S16 (COG0228): GCE65_RS10630 (WP_153878366.1, 147 aa)
- RpsQ, Ribosomal protein S17 (COG0186): GCE65_RS13650 (WP_153878772.1, 95 aa)
- RpsR, Ribosomal protein S18 (COG0238): GCE65_RS15910 (WP_152910057.1, 80 aa)
- RpsS, Ribosomal protein S19 (COG0185): GCE65_RS13675 (WP_152910147.1, 93 aa)
- RpsT, Ribosomal protein S20 (COG0268): GCE65_RS08575 (WP_153878088.1, 86 aa)
Not found in this genome: RpsB (COG0052), RpsU (COG0828)
